Organism: Rattus norvegicus (translated from human by orthology)

Regulation collected from pathway and interaction resources:
1. A0A0G2JSI8 regulates transcription of [this gene product] [HTRIdb; PMID 20610535]
2. Foxp3 regulates transcription of [this gene product] [HTRIdb; PMID 20554955]
3. Binding partners, no direction known: Crk [CA1, Cui2007, HPRD, NetPath, Wang; PMID 9395447]; Grb10 [Cui2007, Wang]; Grb2 [CA1, Cui2007, HPRD, NetPath, SPIKE, Wang; PMID 9395447, 16189514]; Hsf1 [HPRD, SPIKE; PMID 12621024, 16189514]; Pias2 [Cui2007, Wang]; Ralb [HPRD, SPIKE; PMID 9422736, 16189514]; Ralbp1 [CA1, Cui2007, HINT, HPRD, IntAct, Lit-BM-17, Wang; PMID 9395447, 32203420, 33961781, 35271311, 23414517]; Ston2 [DOMINO, SPIKE; PMID 18200045]; Ube2d3 [Cui2007, Wang]

Target: Reps1
Identifier: A0A8I6GJC5